Organism: Medicago truncatula
Source: MapMan bin assignment (PLAZA 5.0)

Genes assigned to this bin (1):
- Medtr1g073300

MapMan bin: RNA processing > organelle machinery > RNA modification > C-to-U RNA editing > PPR-type RNA editing factor activities > RNA editing factor (OTP90)
Identifier: 16.11.3.3.4.57
Parent bin: RNA processing > organelle machinery > RNA modification > C-to-U RNA editing > PPR-type RNA editing factor activities
